Fatty acid biosynthesis in Glaesserella parasuis SH0165

Class: Lipid metabolism. Proteins placed by automatic annotation (unreviewed entries).

Member: enoyl-[acyl-carrier-protein] reductase (NADH) (EC 1.3.1.9). Genes: fabI (HAPS_0512, B8F4C1)
  a 2,3-saturated acyl-[ACP] + NAD(+) = a (2E)-enoyl-[ACP] + NADH + H(+) [RHEA:10240]
Member: beta-ketoacyl-[acyl-carrier-protein] synthase III (EC 2.3.1.180). Genes: fabH (HAPS_1598, B8F747)
  malonyl-[ACP] + acetyl-CoA + H(+) = 3-oxobutanoyl-[ACP] + CO2 + CoA [RHEA:12080]
Member: 3-oxoacyl-[acyl-carrier-protein] reductase (EC 1.1.1.100). Genes: fabG (HAPS_0854, B8F583)
  a (3R)-hydroxyacyl-[ACP] + NADP(+) = a 3-oxoacyl-[ACP] + NADPH + H(+) [RHEA:17397]
Member: beta-ketoacyl-[acyl-carrier-protein] synthase I (EC 2.3.1.41). Genes: fabB (HAPS_2156, B8F8E2)
  a fatty acyl-[ACP] + malonyl-[ACP] + H(+) = a 3-oxoacyl-[ACP] + holo-[ACP] + CO2 [RHEA:22836]
  (3Z)-decenoyl-[ACP] + malonyl-[ACP] + H(+) = 3-oxo-(5Z)-dodecenoyl-[ACP] + holo-[ACP] + CO2 [RHEA:54940]
Other members. Genes: accB (HAPS_1286, B8F6C6)
